Molybdopterin biosynthesis in Vibrio cholerae O1 biovar El Tor str. N16961

Class: Cofactor biosynthesis. Proteins placed by automatic annotation (unreviewed entries).

Member: molybdopterin molybdotransferase (EC 2.10.1.1). Genes: VC_A0617 (Q9KLX4), VC_1527 (Q9KRV7)
  adenylyl-molybdopterin + molybdate = Mo-molybdopterin + AMP + H(+) [RHEA:35047]
Other members. Genes: VC_1027 (Q9KT78), VC_1025 (Q9KT80)
